Organism: Nocardioides anomalus. Proteins placed by automatic annotation (unreviewed entries).

Member: D-alanine--D-alanine ligase (EC 6.3.2.4). Genes: ddl (G5V58_05645, A0A6G6WAT4), ddl (G5V58_22165, A0A6G6WIX3)
  2 D-alanine + ATP = D-alanyl-D-alanine + ADP + phosphate + H(+) [RHEA:11224]
Member: UDP-N-acetylmuramate dehydrogenase (EC 1.3.1.98). Genes: murB (G5V58_00110, A0A6G6W837)
  UDP-N-acetyl-alpha-D-muramate + NADP(+) = UDP-N-acetyl-3-O-(1-carboxyvinyl)-alpha-D-glucosamine + NADPH + H(+) [RHEA:12248]
Member: glutamate racemase (EC 5.1.1.3). Genes: murI (G5V58_03475, A0A6G6W9R3)
  L-glutamate = D-glutamate [RHEA:12813]
Member: UDP-N-acetylmuramoyl-L-alanine--D-glutamate ligase (EC 6.3.2.9). Genes: murD (G5V58_07180, A0A6G6WC22)
  UDP-N-acetyl-alpha-D-muramoyl-L-alanine + D-glutamate + ATP = UDP-N-acetyl-alpha-D-muramoyl-L-alanyl-D-glutamate + ADP + phosphate + H(+) [RHEA:16429]
Member: UDP-N-acetylmuramate--L-alanine ligase (EC 6.3.2.8). Genes: murC (G5V58_07195, A0A6G6WBI0)
  UDP-N-acetyl-alpha-D-muramate + L-alanine + ATP = UDP-N-acetyl-alpha-D-muramoyl-L-alanine + ADP + phosphate + H(+) [RHEA:23372]
Member: UDP-N-acetylmuramoyl-L-alanyl-D-glutamate--2,6-diaminopimelate ligase (EC 6.3.2.13). Genes: murE (G5V58_07170, A0A6G6WB79)
  UDP-N-acetyl-alpha-D-muramoyl-L-alanyl-D-glutamate + meso-2,6-diaminopimelate + ATP = UDP-N-acetyl-alpha-D-muramoyl-L-alanyl-gamma-D-glutamyl-meso-2,6-diaminopimelate + ADP + phosphate + H(+) [RHEA:23676]
Member: peptidoglycan glycosyltransferase (EC 2.4.99.28). Genes: rodA (G5V58_04960, A0A6G6WAG4)
  [GlcNAc-(1->4)-Mur2Ac(oyl-L-Ala-gamma-D-Glu-L-Lys-D-Ala-D-Ala)](n)-di-trans,octa-cis-undecaprenyl diphosphate + beta-D-GlcNAc-(1->4)-Mur2Ac(oyl-L-Ala-gamma-D-Glu-L-Lys-D-Ala-D-Ala)-di-trans,octa-cis-undecaprenyl diphosphate = [GlcNAc-(1->4)-Mur2Ac(oyl-L-Ala-gamma-D-Glu-L-Lys-D-Ala-D-Ala)](n+1)-di-trans,octa-cis-undecaprenyl diphosphate + di-trans,octa-cis-undecaprenyl diphosphate + H(+) [RHEA:23708]
Member: UDP-N-acetylmuramoyl-tripeptide--D-alanyl-D-alanine ligase (EC 6.3.2.10). Genes: murF (G5V58_05640, A0A6G6WAF9)
  D-alanyl-D-alanine + UDP-N-acetyl-alpha-D-muramoyl-L-alanyl-gamma-D-glutamyl-meso-2,6-diaminopimelate + ATP = UDP-N-acetyl-alpha-D-muramoyl-L-alanyl-gamma-D-glutamyl-meso-2,6-diaminopimeloyl-D-alanyl-D-alanine + ADP + phosphate + H(+) [RHEA:28374]
Member: phospho-N-acetylmuramoyl-pentapeptide-transferase (EC 2.7.8.13). Genes: mraY (G5V58_07175, A0A6G6WBJ8)
  UDP-N-acetyl-alpha-D-muramoyl-L-alanyl-gamma-D-glutamyl-meso-2,6-diaminopimeloyl-D-alanyl-D-alanine + di-trans,octa-cis-undecaprenyl phosphate = di-trans,octa-cis-undecaprenyl diphospho-N-acetyl-alpha-D-muramoyl-L-alanyl-D-glutamyl-meso-2,6-diaminopimeloyl-D-alanyl-D-alanine + UMP [RHEA:28386]
Member: undecaprenyldiphospho-muramoylpentapeptide beta-N-acetylglucosaminyltransferase (EC 2.4.1.227). Genes: murG (G5V58_07190, A0A6G6WB70)
  di-trans,octa-cis-undecaprenyl diphospho-N-acetyl-alpha-D-muramoyl-L-alanyl-D-glutamyl-meso-2,6-diaminopimeloyl-D-alanyl-D-alanine + UDP-N-acetyl-alpha-D-glucosamine = di-trans,octa-cis-undecaprenyl diphospho-[N-acetyl-alpha-D-glucosaminyl-(1->4)]-N-acetyl-alpha-D-muramoyl-L-alanyl-D-glutamyl-meso-2,6-diaminopimeloyl-D-alanyl-D-alanine + UDP + H(+) [RHEA:31227]
Other members. Genes: G5V58_06725 (A0A6G6WBB7), G5V58_15450 (A0A6G6WF63), G5V58_25300 (A0A6G6WK48)

Pathway: peptidoglycan biosynthesis (cell wall biogenesis) in Nocardioides anomalus.
